MapMan bin: Amino acid metabolism > biosynthesis > glutamate family > glutamate-derived amino acids > proline > main pathway > pyrroline-5-carboxylate reductase
Species: Citrus clementina
Database: MapMan bin assignment (PLAZA 5.0)
Identifier: 4.1.1.1.4.1.2
Parent bin: Amino acid metabolism > biosynthesis > glutamate family > glutamate-derived amino acids > proline > main pathway

Genes assigned to this bin (1):
- LOC18032970 (pyrroline-5-carboxylate reductase)
